One subsystem of 1296.67 (emmamglass/ProbioticsAndWomensHealth), a genome-scale metabolic model of Mammaliicoccus sciuri: 10 reactions and 15 genes.
The model file names no subsystems; reactions are grouped by the subsystem or pathway that their identifiers have in BiGG, VMH, KEGG or MetaCyc, so a group may be only a fragment of its pathway.
Gene identifiers with a prefix, such as sscu:CEP64_04395, appear to be sequence matches in KEGG and can belong to other species.

1. 5-Amino-6-(5-Phosphoribitylamino)Uracil:Nadp+ 1'-Oxidoreductase, EC 1.1.1.193
   5-Amino-6--5-phosphoribitylaminouracil + NADP <-> NADPH + H+ + 5-Amino-6--5-phosphoribosylaminouracil  (cytosol)
   Genes: sscu:CEP64_04395

2. GTP 7,8-8,9-dihydrolase (diphosphate-forming), EC 3.5.4.25
   3 H2O + GTP -> Formate + PPi + 3 H+ + 2,5-Diamino-6-(5'-phosphoribosylamino)-4-pyrimidineone  (cytosol)
   Genes: arn:CGK93_10245 or sscu:CEP64_04405

3. 2,5-Diamino-6-hydroxy-4-(5-phosphoribosylamino)-pyrimidine 2-aminohydrolase, EC 3.5.4.26
   2,5-Diamino-6-(5'-phosphoribosylamino)-4-pyrimidineone + H2O + H+ -> 5-Amino-6--5-phosphoribosylaminouracil + NH3  (cytosol)
   Genes: sscu:CEP64_04395

4. 5-amino-6-(5-phosphoribitylamino)uracil phosphatase, EC 3.1.3.-, 3.1.3.104
   H2O + 5-Amino-6--5-phosphoribitylaminouracil -> Phosphate + 4--1-D-Ribitylamino-5-aminouracil  (cytosol)
   Genes: vim:GWK91_01270 or lfm:LF20184_08630 or erm:EYR00_04730 or bht:DIC78_13130 or apak:AP3564_10015 or sscu:CEP64_08810 or pll:I858_008085

5. 5-amino-6-(D-ribitylamino)uracil butanedionetransferase, EC 2.5.1.78
   3-4-dihydroxy-2-butanone4-phosphate + 4--1-D-Ribitylamino-5-aminouracil -> 2 H2O + Phosphate + H+ + 6-7-Dimethyl-8--1-D-ribityllumazine  (cytosol)
   Genes: sscu:CEP64_04410

6. 6,7-Dimethyl-8-(1-D-ribityl)lumazine:6,7-dimethyl-8-(1-D-ribityl), EC 2.5.1.9
   2 6-7-Dimethyl-8--1-D-ribityllumazine + H+ -> Riboflavin + 4--1-D-Ribitylamino-5-aminouracil  (cytosol)
   Genes: sscu:CEP64_04400

7. ATP:riboflavin 5'-phosphotransferase, EC 2.7.1.26
   ATP + Riboflavin <-> ADP + FMN  (cytosol)
   Genes: sscu:CEP64_07095 or sbr:SY1_23010 or clo:HMPREF0868_0253

8. ATP:FMN adenylyltransferase, EC 2.7.7.2
   ATP + FMN -> FAD + PPi  (cytosol)
   Genes: sscu:CEP64_07095 or sbr:SY1_23010 or clo:HMPREF0868_0253

9. Fmn Hydrolase, EC 3.1.3.-, 3.1.3.102, 3.1.3.2
   H2O + FMN -> Phosphate + H+ + Riboflavin  (cytosol)
   Genes: lfm:LF20184_08630 or erm:EYR00_04730

10. 3,4-Dihydroxy-2-butanone 4-phosphate synthase, EC 4.1.99.12
   D-Ribulose5-phosphate -> Formate + H+ + 3-4-dihydroxy-2-butanone4-phosphate  (cytosol)
   Genes: sscu:CEP64_04405

Genes: sscu:CEP64_04395, arn:CGK93_10245, sscu:CEP64_04405, sscu:CEP64_04400, sscu:CEP64_04410, vim:GWK91_01270, lfm:LF20184_08630, erm:EYR00_04730, bht:DIC78_13130, apak:AP3564_10015, sscu:CEP64_08810, pll:I858_008085, sscu:CEP64_07095, sbr:SY1_23010, clo:HMPREF0868_0253

Subsystem: Riboflavin metabolism